Drug metabolism - other enzymes - Notechis scutatus (mainland tiger snake)
KEGG pathway nss00983
Organism: Notechis scutatus (mainland tiger snake) (Eukaryotes > Animals > Reptiles > Squamata)
The steps and any description are KEGG's general ones. This genome's genes are matched to them by orthology.
Class: Metabolism > Xenobiotics biodegradation and metabolism

Reactions
Capecitabine (JAN/USP/INN) => 5'-Deoxy-5-fluorocytidine. Capecitabine + H2O <=> 5'-Deoxy-5-fluorocytidine + 1-Pentanol + CO2 (R08220, EC 3.1.1.1). Catalysed by carboxylesterase 1: CES1 (113426612); carboxylesterase 2: 113429225.
5'-Deoxy-5-fluorocytidine => Doxifluridine (JP19/INN). 5'-Deoxy-5-fluorocytidine + H2O <=> 5'-Deoxy-5-fluorouridine + Ammonia (R08221, EC 3.5.4.5). Catalysed by cytidine deaminase: CDA (113423987).
Doxifluridine (JP19/INN) => Fluorouracil (JP19/USP/INN). 5'-Deoxy-5-fluorouridine + Orthophosphate <=> 5-FU + 5-Deoxyribose-1-phosphate (R08222, EC 2.4.2.4). Catalysed by thymidine phosphorylase: TYMP (113427858).
Fluorouracil (JP19/USP/INN) => 5,6-Dihydro-5-fluorouracil. 5-FU + NADPH + H+ <=> 5,6-Dihydro-5-fluorouracil + NADP+ (R08226, EC 1.3.1.2). Catalysed by dihydropyrimidine dehydrogenase (NADP+): DPYD (113416340).
5,6-Dihydro-5-fluorouracil => alpha-Fluoro-beta-ureidopropionic acid. 5,6-Dihydro-5-fluorouracil + H2O <=> alpha-Fluoro-beta-ureidopropionic acid (R08227, EC 3.5.2.2). Catalysed by dihydropyrimidinase: DPYS (113426382).
alpha-Fluoro-beta-ureidopropionic acid => alpha-Fluoro-beta-alanine. alpha-Fluoro-beta-ureidopropionic acid + H2O <=> alpha-Fluoro-beta-alanine + CO2 + Ammonia (R08228, EC 3.5.1.6). Catalysed by beta-ureidopropionase: UPB1 (113422157).
Fluorouracil (JP19/USP/INN) <=> 5-Fluorouridine. 5-FU + alpha-D-Ribose 1-phosphate <=> 5-Fluorouridine + Orthophosphate (R08229, EC 2.4.2.3). Catalysed by uridine phosphorylase: UPP2 (113416516), 113416570, UPP1 (113421053).
5-Fluorouridine => 5-Fluorouridine monophosphate. 5-Fluorouridine + ATP <=> 5-Fluorouridine monophosphate + ADP (R08232, EC 2.7.1.48). Catalysed by uridine kinase: 113414615, UCKL1 (113426609), UCK1 (113426841).
5-Fluorouridine monophosphate => 5-Fluorouridine diphosphate. ATP + 5-Fluorouridine monophosphate <=> ADP + 5-Fluorouridine diphosphate (R11891, EC 2.7.4.14). Catalysed by UMP-CMP kinase: CMPK1 (113411000).
5-Fluorouridine diphosphate => 5-Fluorodeoxyuridine diphosphate. 5-Fluorodeoxyuridine diphosphate + Thioredoxin disulfide + H2O <=> 5-Fluorouridine diphosphate + Thioredoxin (R11893, EC 1.17.4.1). Catalysed by ribonucleoside-diphosphate reductase subunit M1: RRM1 (113427614); ribonucleoside-diphosphate reductase subunit M2: RRM2 (113416426), RRM2B (113427663).
5-Fluorodeoxyuridine diphosphate => 5-Fluorodeoxyuridine triphosphate. ATP + 5-Fluorodeoxyuridine diphosphate <=> ADP + 5-Fluorodeoxyuridine triphosphate (R11895, EC 2.7.4.6). Catalysed by nucleoside-diphosphate kinase: 113412020, NME7 (113421402), NME3 (113421862), NME6 (113428917), NME4 (113431975).
5-Fluorodeoxyuridine triphosphate => 5-Fluorodeoxyuridine monophosphate. 5-Fluorodeoxyuridine triphosphate + H2O <=> 5-Fluorodeoxyuridine monophosphate + Diphosphate (R11896, EC 3.6.1.23). Catalysed by dUTP diphosphatase: DUT (113418297).
5-Fluorodeoxyuridine monophosphate => 5-Fluorodeoxyuridine diphosphate. ATP + 5-Fluorodeoxyuridine monophosphate <=> ADP + 5-Fluorodeoxyuridine diphosphate (R11892, EC 2.7.4.14). Catalysed by UMP-CMP kinase: CMPK1.
5-Fluorouridine diphosphate => 5-Fluorouridine triphosphate. ATP + 5-Fluorouridine diphosphate <=> ADP + 5-Fluorouridine triphosphate (R11894, EC 2.7.4.6). Catalysed by nucleoside-diphosphate kinase: 113412020, NME7, NME3, NME6, NME4.
Fluorouracil (JP19/USP/INN) <=> Floxuridine (USP/INN). 5-FU + 2-Deoxy-D-ribose 1-phosphate <=> 5-Fluorodeoxyuridine + Orthophosphate (R08230, EC 2.4.2.4). Catalysed by thymidine phosphorylase: TYMP.
Floxuridine (USP/INN) => 5-Fluorodeoxyuridine monophosphate. 5-Fluorodeoxyuridine + ATP <=> 5-Fluorodeoxyuridine monophosphate + ADP (R08233, EC 2.7.1.21). Catalysed by thymidine kinase: TK1 (113411981), TK2 (113414922).
Fluorouracil (JP19/USP/INN) => 5-Fluorouridine monophosphate. 5-FU + 5-Phospho-alpha-D-ribose 1-diphosphate <=> 5-Fluorouridine monophosphate + Diphosphate (R08231, EC 2.4.2.10). Catalysed by uridine monophosphate synthetase: UMPS (113410751).
Mercaptopurine (INN) => 6-Thiourate. 6-Mercaptopurine + 2 H2O + 2 Oxygen <=> 6-Thiourate + 2 Hydrogen peroxide (R08235, EC 1.17.3.2). Catalysed by xanthine dehydrogenase/oxidase: XDH (113421459).
Mercaptopurine (INN) => 6-Methylmercaptopurine. 6-Mercaptopurine + S-Adenosyl-L-methionine <=> 6-Methylmercaptopurine + S-Adenosyl-L-homocysteine (R08236, EC 2.1.1.67). Catalysed by thiopurine S-methyltransferase: TPMT (113413603).
6-Methylmercaptopurine => 6-Methylthiopurine 5'-monophosphate ribonucleotide. 6-Methylmercaptopurine + 5-Phospho-alpha-D-ribose 1-diphosphate <=> 6-Methylthiopurine 5'-monophosphate ribonucleotide + Diphosphate (R08238, EC 2.4.2.8). Catalysed by hypoxanthine phosphoribosyltransferase: HPRT1 (113430213).
Mercaptopurine (INN) => 6-Thioinosine-5'-monophosphate. 6-Mercaptopurine + 5-Phospho-alpha-D-ribose 1-diphosphate <=> 6-Thioinosine-5'-monophosphate + Diphosphate (R08237, EC 2.4.2.8). Catalysed by hypoxanthine phosphoribosyltransferase: HPRT1.
6-Thioinosine-5'-monophosphate => 6-Methylthiopurine 5'-monophosphate ribonucleotide. 6-Thioinosine-5'-monophosphate + S-Adenosyl-L-methionine <=> 6-Methylthiopurine 5'-monophosphate ribonucleotide + S-Adenosyl-L-homocysteine (R08239, EC 2.1.1.67). Catalysed by thiopurine S-methyltransferase: TPMT.
6-Thioinosine-5'-monophosphate => 6-Thioxanthine 5'-monophosphate. 6-Thioinosine-5'-monophosphate + NAD+ + H2O <=> 6-Thioxanthine 5'-monophosphate + NADH + H+ (R08240, EC 1.1.1.205). Catalysed by IMP dehydrogenase: IMPDH2 (113421969), IMPDH1 (113429746).
6-Thioxanthine 5'-monophosphate => 6-Thioguanosine monophosphate. 6-Thioxanthine 5'-monophosphate + ATP + L-Glutamine + H2O <=> 6-Thioguanosine monophosphate + AMP + Diphosphate + L-Glutamate (R08244, EC 6.3.5.2). Catalysed by GMP synthase (glutamine-hydrolysing): GMPS (113410744).
6-Thioguanosine monophosphate => 6-Methylthioguanosine monophosphate. 6-Thioguanosine monophosphate + S-Adenosyl-L-methionine <=> 6-Methylthioguanosine monophosphate + S-Adenosyl-L-homocysteine (R08246, EC 2.1.1.67). Catalysed by thiopurine S-methyltransferase: TPMT.
6-Mercaptopurine ribonucleoside triphosphate => 6-Thioinosine-5'-monophosphate. 6-Mercaptopurine ribonucleoside triphosphate + H2O <=> 6-Thioinosine-5'-monophosphate + Diphosphate (R08243, EC 3.6.1.66). Catalysed by XTP/dITP diphosphohydrolase: ITPA (113424968).
Tioguanine (INN) => 6-Thioguanosine monophosphate. Thioguanine + 5-Phospho-alpha-D-ribose 1-diphosphate <=> 6-Thioguanosine monophosphate + Diphosphate (R08245, EC 2.4.2.8). Catalysed by hypoxanthine phosphoribosyltransferase: HPRT1.
Isoniazid (JP19/USP/INN) => N-Acetylisoniazid. Acetyl-CoA + Isoniazid <=> CoA + N-Acetylisoniazid (R08248, EC 2.3.1.5). Catalysed by arylamine N-acetyltransferase: 113432006, 113432190.
N-Acetylisoniazid => Isonicotinic acid + Acetylhydrazine. N-Acetylisoniazid + H2O <=> Acetylhydrazine + Isonicotinic acid (R08249, EC 3.1.1.1). Catalysed by carboxylesterase 1: CES1.
Acetylhydrazine => N,N'-Diacetylhydrazine. Acetyl-CoA + Acetylhydrazine <=> CoA + N,N'-Diacetylhydrazine (R08250, EC 2.3.1.5). Catalysed by arylamine N-acetyltransferase: 113432006, 113432190.
Hydrazine => Acetylhydrazine. Acetyl-CoA + Hydrazine <=> CoA + Acetylhydrazine (R11902, EC 2.3.1.5). Catalysed by arylamine N-acetyltransferase: 113432006, 113432190.
Hepatotoxins => R-S-Glutathione. Hepatotoxins + Glutathione <=> R-S-Glutathione (R11905, EC 2.5.1.18). Catalysed by glutathione S-transferase: 113410557, 113410616, 113410617, 113410618, 113418817, 113418818, 113418947, 113418948, MGST1 (113419334), MGST3 (113421441), 113422135, 113422136, GSTO1 (113426603); glutathione S-transferase P: GSTP1 (113423821).
Isoniazid (JP19/USP/INN) => Hydrazine + Isonicotinic acid. Isoniazid + H2O <=> Isonicotinic acid + Hydrazine (R08251, EC 3.1.1.1). Catalysed by carboxylesterase 1: CES1.
Irinotecan (INN) => SN-38. Irinotecan + H2O <=> SN-38 + 1,4'-Bipiperidine-1'-carboxylic acid (R08255, EC 3.1.1.1). Catalysed by carboxylesterase 1: CES1; carboxylesterase 2: 113429225.
SN-38 => SN38 glucuronide. SN-38 + UDP-glucuronate <=> SN38 glucuronide + UDP (R08259, EC 2.4.1.17). Catalysed by glucuronosyltransferase: UGT1A1 (113419552).
SN38 glucuronide => SN-38. SN38 glucuronide + H2O <=> SN-38 + D-Glucuronate (R08260, EC 3.2.1.31). Catalysed by beta-glucuronidase: GUSB (113414691).
NPC => SN-38. NPC + H2O <=> SN-38 + 4-Amino-1-piperidinecarboxylic acid (R08258, EC 3.1.1.1). Catalysed by carboxylesterase 1: CES1; carboxylesterase 2: 113429225.
Isoniazid (JP19/USP/INN) => Isonicotinoyl radical. Isoniazid + Hydrogen peroxide <=> Isonicotinoyl radical + Diimine + 2 H2O (R11906, EC 1.11.2.2). Catalysed by myeloperoxidase: 113414537.
